Organism: Ananas comosus
Source: MapMan bin assignment (PLAZA 5.0)

Genes assigned to this bin (3):
- LOC109720622 (protein SMAX1-like)
- LOC109722821 (protein SMAX1-LIKE 3-like)
- LOC109726255 (protein SMAX1-LIKE 3-like)

MapMan bin: Phytohormone action > strigolactone > perception and signal transduction > signal modulator (SMXL)
Identifier: 11.9.2.3
Parent bin: Phytohormone action > strigolactone > perception and signal transduction
